MapMan bin: Photosynthesis > photophosphorylation > photosystem I > assembly and maintenance > assembly factor (YCF3)
Species: Manihot esculenta
Database: MapMan bin assignment (MapMan store resource 540)
Identifier: 1.1.4.3.3
Parent bin: Photosynthesis > photophosphorylation > photosystem I > assembly and maintenance

Genes assigned to this bin (1):
- ycf3 (photosystem I assembly protein Ycf3)
